# Thiamine metabolism - Perognathus longimembris pacificus (Pacific pocket mouse)
KEGG pathway plop00730
Organism: Perognathus longimembris pacificus (Pacific pocket mouse) (Eukaryotes > Animals > Mammals > Rodents)
Projected from a reference pathway through KEGG orthologs, so not all of it need apply to this organism.
Class: Metabolism > Metabolism of cofactors and vitamins

Reactions:
- Thiamin monophosphate => Thiamine. Thiamin monophosphate + H2O <=> Thiamine + Orthophosphate (R02135, EC 3.1.3.1, 3.1.3.2). Catalysed by alkaline phosphatase: 125350106, Alpi (125350192), Alpl (125354685); low molecular weight phosphotyrosine protein phosphatase: 125344498, 125344973, 125363872.
- Thiamine => Thiamin diphosphate. ATP + Thiamine <=> AMP + Thiamin diphosphate (R00619, EC 2.7.6.2). Catalysed by thiamine pyrophosphokinase: Tpk1 (125347270).
- Thiamin diphosphate => Thiamin monophosphate. Thiamin diphosphate + H2O <=> Thiamin monophosphate + Orthophosphate (R00615, EC 3.6.1.15). Catalysed by nucleoside-triphosphatase: Ntpcr (125367159).
- Thiamin triphosphate => Thiamin diphosphate. Thiamin triphosphate + H2O <=> Thiamin diphosphate + Orthophosphate (R00618, EC 3.6.1.28). Catalysed by thiamine-triphosphatase: Thtpa (125363506).
- Thiamin diphosphate => Thiamin triphosphate. Thiamin diphosphate + ADP <=> Thiamin triphosphate + AMP (R11319, EC 2.7.4.3). Catalysed by adenylate kinase: 125347635, Ak1 (125349427), Ak2 (125354876), Ak4 (125355260), Ak5 (125355323), Ak8 (125356407), 125356567, Ak7 (125363151).
- [Enzyme]-cysteine + L-Cysteine => [Enzyme]-S-sulfanylcysteine. [Enzyme]-cysteine + L-Cysteine <=> [Enzyme]-S-sulfanylcysteine + L-Alanine (R07460, EC 2.8.1.7). Catalysed by cysteine desulfurase: Nfs1 (125353419).
